Organism: Pan paniscus
Source: Rat Genome Database Pathway Ontology annotations
Evidence codes: ISO sequence orthology

Genes annotated directly: ISO from SMPDB (19):
- AHCY (adenosylhomocysteinase)
- AMD1 (adenosylmethionine decarboxylase 1)
- BHMT (betaine--homocysteine S-methyltransferase)
- CBS (cystathionine beta-synthase)
- CHDH (choline dehydrogenase)
- CTH (cystathionine gamma-lyase)
- DNMT1 (DNA methyltransferase 1)
- IL4I1 (interleukin 4 induced 1)
- MARS1 (methionyl-tRNA synthetase 1)
- MAT2A (methionine adenosyltransferase 2A)
- MAT2B (methionine adenosyltransferase 2 non-catalytic beta subunit)
- MSRB2 (methionine sulfoxide reductase B2)
- MSRB3 (methionine sulfoxide reductase B3)
- MTAP (methylthioadenosine phosphorylase)
- MTFMT (mitochondrial methionyl-tRNA formyltransferase)
- MTHFR
- MTR (5-methyltetrahydrofolate-homocysteine methyltransferase)
- SHMT1 (serine hydroxymethyltransferase 1)
- SRM (spermidine synthase)

Pathway: methylenetetrahydrofolate reductase deficiency pathway
A rather common condition resulting from alterations in folate metabolism and due to defects in methylenetetrahydrofolate reductase (MTHFR) gene.
Identifier: PW:0002343
Parent terms: is a homocystinuria pathway; is a muscle spasticity disorder pathway
